Organism: Candidatus Fokinia solitaria. Proteins placed by automatic annotation (unreviewed entries).

Sub-pathway: 7,8-dihydrofolate from 2-amino-4-hydroxy-6-hydroxymethyl-7,8-dihydropteridine diphosphate and 4-aminobenzoate
Step 1 of 2: dihydropteroate synthase (EC 2.5.1.15). Genes: Fsol_00743 (A0A2U8BT42)
  (7,8-dihydropterin-6-yl)methyl diphosphate + 4-aminobenzoate = 7,8-dihydropteroate + diphosphate [RHEA:19949]
Step 2 of 2: tetrahydrofolate synthase (EC 6.3.2.17); dihydrofolate synthase (EC 6.3.2.12). Genes: Fsol_00063 (A0A2U8BRA3)
  (6S)-5,6,7,8-tetrahydrofolyl-(gamma-L-Glu)(n) + L-glutamate + ATP = (6S)-5,6,7,8-tetrahydrofolyl-(gamma-L-Glu)(n+1) + ADP + phosphate + H(+) [RHEA:10580]
  7,8-dihydropteroate + L-glutamate + ATP = 7,8-dihydrofolate + ADP + phosphate + H(+) [RHEA:23584]
  (6R)-5,10-methylenetetrahydrofolyl-(gamma-L-Glu)(n) + L-glutamate + ATP = (6R)-5,10-methylenetetrahydrofolyl-(gamma-L-Glu)(n+1) + ADP + phosphate + H(+) [RHEA:51912]
  10-formyltetrahydrofolyl-(gamma-L-Glu)(n) + L-glutamate + ATP = 10-formyltetrahydrofolyl-(gamma-L-Glu)(n+1) + ADP + phosphate + H(+) [RHEA:51904]

Pathway: tetrahydrofolate biosynthesis (cofactor biosynthesis) in Candidatus Fokinia solitaria.
